tRNA modification in Sphaerotilus sulfidivorans D-507

Genome GCF_008329925.1 (Betaproteobacteria); 38 of 67 orthologous groups present.

- DusA, tRNA-dihydrouridine synthase (COG0042; EC 1.3.1.91): EWH46_RS07295 (WP_149503325.1, 341 aa), EWH46_RS10085 (WP_149503787.1, 331 aa), EWH46_RS14630 (WP_149504541.1, 346 aa)
  (1) 5,6-dihydrouridine(20) in tRNA + NADP(+) = uridine(20) in tRNA + NADPH + H(+). (2) 5,6-dihydrouridine(20) in tRNA + NAD(+) = uridine(20) in tRNA + NADH + H(+)
- MiaA, tRNA A37 N6-isopentenylltransferase MiaA (COG0324; EC 2.5.1.75): EWH46_RS04620 (WP_149502879.1, 326 aa)
  adenosine(37) in tRNA + dimethylallyl diphosphate = N(6)-dimethylallyladenosine(37) in tRNA + diphosphate
- MiaB, tRNA A37 methylthiotransferase MiaB (COG0621; EC 2.8.4.3): EWH46_RS02910 (WP_149502586.1, 460 aa), EWH46_RS08145 (WP_149503471.1, 462 aa)
  N(6)-dimethylallyladenosine(37) in tRNA + (sulfur carrier)-SH + AH2 + 2 S-adenosyl-L-methionine = 2-methylsulfanyl-N(6)-dimethylallyladenosine(37) in tRNA + (sulfur carrier)-H + 5'-deoxyadenosine + L-methionine + A + S-adenosyl-L-homocysteine + 2 H(+)
- TsaB, tRNA A37 threonylcarbamoyladenosine modification protein TsaB (COG1214): EWH46_RS16730 (WP_149504865.1, 247 aa)
- TsaC, tRNA A37 threonylcarbamoyladenosine synthetase subunit TsaC/SUA5/YrdC (COG0009; EC 2.7.7.87): EWH46_RS05065 (WP_149502960.1, 208 aa), EWH46_RS16750 (WP_149504868.1, 351 aa)
  L-threonine + hydrogencarbonate + ATP = L-threonylcarbamoyladenylate + diphosphate + H2O
- TsaD, tRNA A37 threonylcarbamoyltransferase TsaD (COG0533; EC 2.3.1.234): EWH46_RS10925 (WP_149503935.1, 358 aa)
  L-threonylcarbamoyladenylate + adenosine(37) in tRNA = N(6)-L-threonylcarbamoyladenosine(37) in tRNA + AMP + H(+)
- TsaE, tRNA A37 threonylcarbamoyladenosine biosynthesis protein TsaE (COG0802): EWH46_RS03715 (WP_149502719.1, 194 aa)
- TcdA, tRNA A37 threonylcarbamoyladenosine dehydratase (COG1179): EWH46_RS09685 (WP_149503721.1, 260 aa), EWH46_RS18205 (WP_244954564.1, 755 aa)
- TrmB, tRNA G46 N7-methylase TrmB (COG0220; EC 2.1.1.33): EWH46_RS10235 (WP_149503814.1, 245 aa)
  guanosine(46) in tRNA + S-adenosyl-L-methionine = N(7)-methylguanosine(46) in tRNA + S-adenosyl-L-homocysteine
- TrmD, tRNA G37 N-methylase TrmD (COG0336; EC 2.1.1.228): EWH46_RS03075 (WP_149502610.1, 254 aa)
  guanosine(37) in tRNA + S-adenosyl-L-methionine = N(1)-methylguanosine(37) in tRNA + S-adenosyl-L-homocysteine + H(+)
- MnmA, tRNA U34 2-thiouridine synthase MnmA/TrmU, contains the PP-loop ATPase domain (COG0482; EC 2.8.1.13): EWH46_RS00235 (WP_149501990.1, 376 aa)
  S-sulfanyl-L-cysteinyl-[protein] + uridine(34) in tRNA + AH2 + ATP = 2-thiouridine(34) in tRNA + L-cysteinyl-[protein] + A + AMP + diphosphate + H(+)
- MnmC, tRNA U34 5-methylaminomethyl-2-thiouridine-forming methyltransferase MnmC (COG4121; EC 2.1.1.61): EWH46_RS08135 (WP_149503469.1, 672 aa)
  5-aminomethyl-2-thiouridine(34) in tRNA + S-adenosyl-L-methionine = 5-methylaminomethyl-2-thiouridine(34) in tRNA + S-adenosyl-L-homocysteine + H(+)
- MnmE, tRNA U34 5-carboxymethylaminomethyl modifying GTPase MnmE/TrmE (COG0486): EWH46_RS16110 (WP_149504767.1, 471 aa)
- MnmG, tRNA U34 5-carboxymethylaminomethyl modifying enzyme MnmG/GidA (COG0445): EWH46_RS17700 (WP_149505039.1, 665 aa)
- PcnB, tRNA nucleotidyltransferase/poly(A) polymerase (COG0617; EC 2.7.7.72): EWH46_RS03035 (WP_244954415.1, 553 aa), EWH46_RS16960 (WP_149504908.1, 408 aa)
  a tRNA precursor + 2 CTP + ATP = a tRNA with a 3' CCA end + 3 diphosphate
- QueA, S-adenosylmethionine:tRNA-ribosyltransferase-isomerase (queuine synthetase) (COG0809; EC 2.4.99.17): EWH46_RS04415 (WP_149502842.1, 389 aa)
  7-aminomethyl-7-carbaguanosine(34) in tRNA + S-adenosyl-L-methionine = epoxyqueuosine(34) in tRNA + adenine + L-methionine + 2 H(+)
- QueC, 7-cyano-7-deazaguanine synthase (queuosine biosynthesis) (COG0603; EC 6.3.4.20): EWH46_RS15060 (WP_149504612.1, 241 aa)
  7-carboxy-7-carbaguanine + NH4(+) + 2 ATP = 7-cyano-7-carbaguanine + 2 AMP + 2 diphosphate + 2 H(+)
- QueD, 6-pyruvoyl-tetrahydropterin synthase (COG0720; EC 4.1.2.50): EWH46_RS00625 (WP_149502135.1, 371 aa)
  7,8-dihydroneopterin 3'-triphosphate + H2O = 6-carboxy-5,6,7,8-tetrahydropterin + triphosphate + acetaldehyde + 2 H(+)
- QueE, 7-carboxy-7-deazaguanine synthase NrdG/QueE (COG0602; EC:4.3.99.3): EWH46_RS00620 (WP_149502133.1, 214 aa)
  6-carboxy-5,6,7,8-tetrahydropterin + H(+) = 7-carboxy-7-carbaguanine + NH4(+)
- QueFC, NADPH-dependent 7-cyano-7-deazaguanine reductase QueF, C-terminal domain (COG0780; EC 1.7.1.13): EWH46_RS06180 (WP_149503141.1, 292 aa)
  7-aminomethyl-7-carbaguanine + 2 NADP(+) = 7-cyano-7-carbaguanine + 2 NADPH + 3 H(+)
- QueG, Epoxyqueuosine reductase QueG (queuosine biosynthesis) (COG1600; EC 1.17.99.6): EWH46_RS03720 (WP_149502720.1, 367 aa), EWH46_RS12740 (WP_149504242.1, 242 aa)
  epoxyqueuosine(34) in tRNA + AH2 = queuosine(34) in tRNA + A + H2O
- SelU, tRNA 2-selenouridine synthase SelU, contains rhodanese domain (COG2603; EC 2.5.1.-): EWH46_RS19530 (WP_149505659.1, 349 aa)
- SpoU, tRNA G18 (ribose-2'-O)-methylase SpoU (COG0566; EC 2.1.1.34): EWH46_RS06940 (WP_149503267.1, 259 aa), EWH46_RS08700 (WP_149503563.1, 274 aa)
  guanosine(18) in tRNA + S-adenosyl-L-methionine = 2'-O-methylguanosine(18) in tRNA + S-adenosyl-L-homocysteine + H(+)
- TadA, tRNA(Arg) A34 adenosine deaminase TadA (COG0590; EC 3.5.4.33): EWH46_RS03630 (WP_244954420.1, 170 aa), EWH46_RS09480 (WP_149503687.1, 217 aa)
  adenosine(34) in tRNA + H2O + H(+) = inosine(34) in tRNA + NH4(+)
- RluF, tRNA(Tyr)-35 pseudouridylate synthase RluF (COG1187): EWH46_RS04230 (WP_149502809.1, 242 aa), EWH46_RS06740 (WP_149503237.1, 702 aa), EWH46_RS10245 (WP_244954276.1, 487 aa)
- Tgt, Queuine/archaeosine tRNA-ribosyltransferase (COG0343; EC 2.4.2.29): EWH46_RS04775 (WP_149502905.1, 379 aa)
  7-aminomethyl-7-carbaguanine + guanosine(34) in tRNA = 7-aminomethyl-7-carbaguanosine(34) in tRNA + guanine
- TilS, tRNA(Ile)-lysidine synthase TilS/MesJ or tRNA-C32 2-thiocytidine synthase TtcA (COG0037; EC 6.3.4.19;EC 2.8.1.-): EWH46_RS05830 (WP_256365878.1, 458 aa), EWH46_RS16935 (WP_149504903.1, 338 aa)
  cytidine(34) in tRNA(Ile2) + L-lysine + ATP = lysidine(34) in tRNA(Ile2) + AMP + diphosphate + H(+)
- Trm4, tRNA-C34 or C48 C5-methylase Trm4/Trm9 (COG0144; EC:2.1.1.229;EC 2.1.1.-): EWH46_RS13150 (WP_149504305.1, 422 aa), EWH46_RS15075 (WP_149505349.1, 434 aa)
  5-(carboxymethyl)uridine(34) in tRNA + S-adenosyl-L-methionine = 5-(2-methoxy-2-oxoethyl)uridine(34) in tRNA + S-adenosyl-L-homocysteine
- Trm7, tRNA-C32/G34 (ribose-2'-O)-methylase Trm7 (COG0293; EC 2.1.1.205): EWH46_RS05395 (WP_149503012.1, 226 aa)
  cytidine(32)/guanosine(34) in tRNA + 2 S-adenosyl-L-methionine = 2'-O-methylcytidine(32)/2'-O-methylguanosine(34) in tRNA + 2 S-adenosyl-L-homocysteine + 2 H(+)
- TrmA, tRNA/tmRNA/rRNA uracil-C5-methylase, TrmA/RlmC/RlmD family (COG2265; EC 2.1.1.35;EC 2.1.1.189;EC 2.1.1.190): EWH46_RS06355 (WP_149503170.1, 484 aa)
  uridine(54) in tRNA + S-adenosyl-L-methionine = 5-methyluridine(54) in tRNA + S-adenosyl-L-homocysteine + H(+); uridine(747) in 23S rRNA + S-adenosyl-L-methionine = 5-methyluridine(747) in 23S rRNA + S-adenosyl-L-homocysteine + H(+); uridine(1939) in 23S rRNA + S-adenosyl-L-methionine = 5-methyluridine(1939) in 23S rRNA + S-adenosyl-L-homocysteine + H(+)
- TrmJ, tRNA-C32,U32 (ribose-2'-O)-methylase TrmJ or a related methyltransferase (COG0565; EC 2.1.1.200): EWH46_RS03880 (WP_149502748.1, 241 aa)
  (1) cytidine(32) in tRNA + S-adenosyl-L-methionine = 2'-O-methylcytidine(32) in tRNA + S-adenosyl-L-homocysteine + H(+). (2) uridine(32) in tRNA + S-adenosyl-L-methionine = 2'-O-methyluridine(32) in tRNA + S-adenosyl-L-homocysteine + H(+)
- CmoM, tRNA-U34 5-carboxymethoxyuridine methylase CmoM (COG2227; EC:2.1.1.-): EWH46_RS02800 (WP_149502566.1, 428 aa), EWH46_RS03545 (WP_180692989.1, 236 aa), EWH46_RS07870 (WP_149503427.1, 205 aa), EWH46_RS15130 (WP_149504621.1, 203 aa)
- TapT, tRNA-U47 aminocarboxypropyltransferase TapT (COG1187; EC:2.5.1.25): EWH46_RS04230 (WP_149502809.1, 242 aa), EWH46_RS06740 (WP_149503237.1, 702 aa), EWH46_RS10245 (WP_244954276.1, 487 aa)
  a uridine in tRNA + S-adenosyl-L-methionine = a 3-[(3S)-3-amino-3-carboxypropyl]uridine in tRNA + S-methyl-5'-thioadenosine + H(+)
- TrmL, tRNA(Leu) C34 or U34 (ribose-2'-O)-methylase TrmL, contains SPOUT domain (COG0219; EC 2.1.1.207): EWH46_RS15210 (WP_149504634.1, 157 aa)
  (1) cytidine(34) in tRNA + S-adenosyl-L-methionine = 2'-O-methylcytidine(34) in tRNA + S-adenosyl-L-homocysteine + H(+). (2) 5-carboxymethylaminomethyluridine(34) in tRNA(Leu) + S-adenosyl-L-methionine = 5-carboxymethylaminomethyl-2'-O-methyluridine(34) in tRNA(Leu) + S-adenosyl-L-homocysteine + H(+)
- Trm14, tRNA-G6 N2-methylase Trm14 (COG0116; EC 2.1.1.256): EWH46_RS17520 (WP_149505009.1, 432 aa)
  guanosine(6) in tRNA + S-adenosyl-L-methionine = N(2)-methylguanosine(6) in tRNA + S-adenosyl-L-homocysteine + H(+)
- TruA, tRNA-U38,U39,U40 pseudouridine synthase TruA (COG0101; EC 5.4.99.12): EWH46_RS05880 (WP_149503093.1, 270 aa)
  uridine(38/39/40) in tRNA = pseudouridine(38/39/40) in tRNA
- TruB, tRNA-U55 pseudouridine synthase TruB (COG0130; EC 5.4.99.25): EWH46_RS07270 (WP_244954511.1, 296 aa)
  uridine(55) in tRNA = pseudouridine(55) in tRNA
- TruD, tRNA(Glu) U13 pseudouridine synthase TruD (COG0585; EC 5.4.99.27): EWH46_RS04660 (WP_149502886.1, 341 aa)
  uridine(13) in tRNA = pseudouridine(13) in tRNA
Not found in this genome: MiaE (COG4445), Bud32 (COG3642), Pcc1 (COG2892), Trm11 (COG1041), CCA1 (COG1746), Cgi121 (COG1617), Gcd14 (COG2519), Pus10 (COG1258), SEN2 (COG1676), Tan1 (COG1818), Thg1 (COG4021), TiaS (COG1571), TmcA (COG1444), TmcAL (COG1323), Trl1 (COG5324), Trm5 (COG2520), TrmFO (COG1206), Dcm (COG0270), CmoB (COG0500), TrmK (COG2384), TrmN6 (COG4123), TrmO (COG1720), TrmR (COG4122), TrmY (COG1901), Trm1 (COG1867), Trm10 (COG2419), Tyw1 (COG0731), Tyw3 (COG1590),  (COG2117)
